Pathway: Bacterial secretion system - Heyndrickxia vini
KEGG pathway bvj03070
Organism: Heyndrickxia vini (Prokaryotes > Bacteria > Bacilli > Heyndrickxia)
Projected from a reference pathway through KEGG orthologs, so not all of it need apply to this organism.
Only part of this genome's gene assignments is listed here.
Class: Environmental Information Processing > Membrane transport

Gram-negative bacteria secrete a wide range of proteins whose functions include biogenesis of organelles, such as pilli and flagella, nutrient acquisition, virulence, and efflux of drugs and other toxins. Six distinct secretion systems have been shown to mediate protein export through the inner and outer membranes of Gram-negative bacteria. These pathways are highly conserved throughout the Gram-negative bacterial species. In Gram-positive bacteria, secreted proteins are commonly translocated across the single membrane by the Sec pathway or the two-arginine (Tat) pathway.

Genes:
  secA2 (I5776_04640): accessory Sec system translocase SecA2 [K03070; EC 7.4.2.8]
  secA (I5776_04930): preprotein translocase subunit SecA [K03070; EC 7.4.2.8]
  secE (I5776_00600): preprotein translocase subunit SecE [K03073]
  secG (I5776_05395): preprotein translocase subunit SecG [K03075]
  secY (I5776_00775): preprotein translocase subunit SecY [K03076]
  ffh (I5776_12865): signal recognition particle protein [K03106; EC 3.6.5.4]
  ftsY (I5776_12875): fused signal recognition particle receptor [K03110]
  tatA (I5776_20775): twin-arginine translocase TatA/TatE family subunit [K03116]
  tatC (I5776_05920): sec-independent protein translocase protein TatC [K03118]
  tatC (I5776_19525): sec-independent protein translocase protein TatC [K03118]
  tatC (I5776_20780): sec-independent protein translocase protein TatC [K03118]
  yajC (I5776_07560): preprotein translocase subunit YajC [K03210]
  yidC (I5776_09840): YidC/Oxa1 family membrane protein insertase [K03217]
  yidC (I5776_21305): YidC/Oxa1 family membrane protein insertase [K03217]
  secDF (I5776_07585): SecD/SecF fusion protein [K12257]
